Pyruvate metabolism in Syntrophomonas palmitatica JCM 14374
Subsystem of EMBL GEMs Syntrophomonas palmitatica JCM 14374, a genome-scale metabolic model of Syntrophomonas palmitatica JCM 14374. It holds 8 reactions and 5 genes.
The model file names no subsystems; reactions are grouped by the subsystem or pathway that their identifiers have in BiGG, VMH, KEGG or MetaCyc, so a group may be only a fragment of its pathway.

1. Acetate kinase (ACKr), EC 2.7.2.15
   Acetate + ATP <-> Acetyl phosphate + ADP  (cytosol)
   Genes: WP_054698089.1

2. Phosphotransacetylase (PTAr), EC 2.3.1.8
   Acetyl-CoA + Phosphate <-> Acetyl phosphate + CoA  (cytosol)
   Genes: WP_054698086.1

3. Lactate racemase (LacR), EC 5.1.2.1
   L-Lactate <-> D-Lactate  (cytosol)

4. L LACD (L_LACD)
   L-Lactate + 2 Ferricytochrome c -> Pyruvate + 2 Ferrocytochrome c C42H53FeN8O6S2  (cytosol)

5. Oxaloacetate decarboxylase (OAADC), EC 4.1.1.3
   H+ + Oxaloacetate -> CO2 + Pyruvate  (cytosol)
   Genes: WP_083453806.1

6. Acetaldehyde dehydrogenase (acetylating) (ACALD), EC 1.2.1.10
   Acetaldehyde + CoA + NAD+ <-> Acetyl-CoA + H+ + NADH  (cytosol)
   Genes: WP_054696601.1

7. Alcohol dehydrogenase  reverse rxn  acetaldehyde   ethanol (ALCD2ir), EC 1.1.1.71
   Acetaldehyde + H+ + NADH -> Ethanol + NAD+  (cytosol)
   Genes: WP_054696601.1

8. Alcohol dehydrogenase (ethanol) (ALCD2x), EC 1.1.1.71
   Ethanol + NAD+ <-> Acetaldehyde + H+ + NADH  (cytosol)
   Genes: WP_054693332.1 or WP_054696601.1